Organism: Citreimonas salinaria. Proteins placed by automatic annotation (unreviewed entries).

Member: 3-hydroxyisobutyrate dehydrogenase (EC 1.1.1.31). Genes: SAMN05444340_10583 (A0A1H3II45)
  3-hydroxy-2-methylpropanoate + NAD(+) = 2-methyl-3-oxopropanoate + NADH + H(+) [RHEA:17681]

Pathway: L-valine degradation (amino-acid degradation) in Citreimonas salinaria.
